A KEGG organism pathway
Organism: Mucilaginibacter mali (Prokaryotes > Bacteria > Bacteroidota > Mucilaginibacter)
Derived from the reference map by orthology, which does not show that the pathway is active here.

Reactions
* (S)-3-Hydroxyhexadecanoyl-CoA <=> 3-Oxopalmitoyl-CoA. (S)-3-Hydroxyhexadecanoyl-CoA + NAD+ <=> 3-Oxopalmitoyl-CoA + NADH + H+ (R04737, EC 1.1.1.35). Catalysed by 3-hydroxyacyl-CoA dehydrogenase: HQ865_07040.
* 3-Oxopalmitoyl-CoA <=> Tetradecanoyl-CoA + Acetyl-CoA. Tetradecanoyl-CoA + Acetyl-CoA <=> CoA + 3-Oxopalmitoyl-CoA (R03991, EC 2.3.1.16). Catalysed by acetyl-CoA acyltransferase: HQ865_07045.
* (S)-3-Hydroxytetradecanoyl-CoA <=> 3-Oxotetradecanoyl-CoA. (S)-3-Hydroxytetradecanoyl-CoA + NAD+ <=> 3-Oxotetradecanoyl-CoA + NADH (R04739, EC 1.1.1.35). Catalysed by 3-hydroxyacyl-CoA dehydrogenase: HQ865_07040.
* 3-Oxotetradecanoyl-CoA <=> Lauroyl-CoA + Acetyl-CoA. Lauroyl-CoA + Acetyl-CoA <=> CoA + 3-Oxotetradecanoyl-CoA (R03858, EC 2.3.1.16). Catalysed by acetyl-CoA acyltransferase: HQ865_07045.
* (S)-3-Hydroxydodecanoyl-CoA <=> 3-Oxododecanoyl-CoA. (S)-3-Hydroxydodecanoyl-CoA + NAD+ <=> 3-Oxododecanoyl-CoA + NADH + H+ (R04741, EC 1.1.1.35). Catalysed by 3-hydroxyacyl-CoA dehydrogenase: HQ865_07040.
* 3-Oxododecanoyl-CoA <=> Decanoyl-CoA + Acetyl-CoA. Decanoyl-CoA + Acetyl-CoA <=> CoA + 3-Oxododecanoyl-CoA (R04742, EC 2.3.1.16). Catalysed by acetyl-CoA acyltransferase: HQ865_07045.
* (S)-Hydroxydecanoyl-CoA <=> 3-Oxodecanoyl-CoA. (S)-Hydroxydecanoyl-CoA + NAD+ <=> 3-Oxodecanoyl-CoA + NADH + H+ (R04743, EC 1.1.1.35). Catalysed by 3-hydroxyacyl-CoA dehydrogenase: HQ865_07040.
* 3-Oxodecanoyl-CoA <=> Octanoyl-CoA + Acetyl-CoA. Octanoyl-CoA + Acetyl-CoA <=> CoA + 3-Oxodecanoyl-CoA (R03778, EC 2.3.1.16). Catalysed by acetyl-CoA acyltransferase: HQ865_07045.
* (S)-3-Hydroxyoctanoyl-CoA <=> 3-Oxooctanoyl-CoA. (S)-3-Hydroxyoctanoyl-CoA + NAD+ <=> 3-Oxooctanoyl-CoA + NADH + H+ (R04745, EC 1.1.1.35). Catalysed by 3-hydroxyacyl-CoA dehydrogenase: HQ865_07040.
* 3-Oxooctanoyl-CoA <=> Hexanoyl-CoA + Acetyl-CoA. Hexanoyl-CoA + Acetyl-CoA <=> CoA + 3-Oxooctanoyl-CoA (R04747, EC 2.3.1.16). Catalysed by acetyl-CoA acyltransferase: HQ865_07045.
* (S)-Hydroxyhexanoyl-CoA <=> 3-Oxohexanoyl-CoA. (S)-Hydroxyhexanoyl-CoA + NAD+ <=> 3-Oxohexanoyl-CoA + NADH + H+ (R04748, EC 1.1.1.35). Catalysed by 3-hydroxyacyl-CoA dehydrogenase: HQ865_07040.
* 3-Oxohexanoyl-CoA <=> Butanoyl-CoA + Acetyl-CoA. Acetyl-CoA + Butanoyl-CoA <=> CoA + 3-Oxohexanoyl-CoA (R01177, EC 2.3.1.16, 2.3.1.9). Catalysed by acetyl-CoA C-acetyltransferase: HQ865_07595; acetyl-CoA acyltransferase: HQ865_07045.
* (S)-3-Hydroxybutanoyl-CoA <=> Acetoacetyl-CoA. (S)-3-Hydroxybutanoyl-CoA + NAD+ <=> Acetoacetyl-CoA + NADH + H+ (R01975, EC 1.1.1.35). Catalysed by 3-hydroxyacyl-CoA dehydrogenase: HQ865_07040.
* Acetoacetyl-CoA <=> Acetyl-CoA. 2 Acetyl-CoA <=> CoA + Acetoacetyl-CoA (R00238, EC 2.3.1.16, 2.3.1.9). Catalysed by acetyl-CoA C-acetyltransferase: HQ865_07595; acetyl-CoA acyltransferase: HQ865_07045.
* Hexadecanoic acid <=> Palmitoyl-CoA. ATP + Hexadecanoic acid + CoA <=> AMP + Palmitoyl-CoA + Diphosphate (R01280, EC 6.2.1.3). Catalysed by long-chain-fatty-acid---CoA ligase: HQ865_04505, HQ865_07050.
* Glutaryl-CoA => Crotonoyl-CoA. Glutaryl-CoA + FAD <=> FADH2 + Crotonoyl-CoA + CO2 (R02487, EC 1.3.8.6). Catalysed by glutaryl-CoA dehydrogenase: HQ865_05520.
* cis,cis-3,6-Dodecadienoyl-CoA <=> trans,cis-Lauro-2,6-dienoyl-CoA (R04756, EC 5.3.3.8). Catalysed by Delta3-Delta2-enoyl-CoA isomerase: HQ865_07055.
* Primary alcohol <=> Aldehyde. Primary alcohol + NAD+ <=> Aldehyde + NADH + H+ (R00623, EC 1.1.1.1). Catalysed by S-(hydroxymethyl)glutathione dehydrogenase / alcohol dehydrogenase: HQ865_25175; alcohol dehydrogenase, propanol-preferring: adhP (HQ865_25705).

Name of this pathway: Fatty acid degradation - Mucilaginibacter mali
KEGG pathway mmab00071
Class: Metabolism > Lipid metabolism

Modules complete in this genome
* beta-Oxidation, acyl-CoA synthesis (M00086)
